Organism: Phaseolus vulgaris
Source: CommonbeanCyc enzyme list, placed on PMN pathways by enzyme name (computationally predicted pathway/genome database)

Steps:
1. campesterol => campest-4-en-3β-ol (EC 5.3.3.1)
   no enzyme is linked to this step in the database
2. campest-4-en-3β-ol + NAD+ => campest-4-en-3-one + NADH + H+ (EC 1.1.1.357)
   no enzyme is linked to this step in the database
3. H+ + campest-4-en-3-one + NADPH => (5α)-campestan-3-one + NADP+ (EC 1.3.1)
   no enzyme is linked to this step in the database
4. (5α)-campestan-3-one + a reduced two electron carrier => campestanol + an oxidized electron carrier (EC 1.1)
   no enzyme is linked to this step in the database
5. H+ + campestanol + dioxygen + NADPH => 6-deoxocathasterone + H2O + NADP+ (EC 1.14.13)
   enzyme: campestanol hydroxylase, encoded by Phvul.002G029700, Phvul.008G147500, Phvul.003G253100
6. 6-deoxocathasterone + dioxygen + a reduced two electron carrier => 6-deoxoteasterone + H2O + an oxidized electron carrier (EC 1.14.99)
   enzyme: 6-deoxocathasterone hydroxylase, encoded by Phvul.008G224600, Phvul.001G242200
7. 6-deoxoteasterone + an oxidized electron carrier => 3-dehydro-6-deoxoteasterone + a reduced two electron carrier (EC 1.1)
   no enzyme is linked to this step in the database
8. 3-dehydro-6-deoxoteasterone + a reduced two electron carrier => 6-deoxotyphasterol + an oxidized electron carrier (EC 1.1)
   no enzyme is linked to this step in the database
9. 6-deoxotyphasterol + dioxygen + a reduced [NADPH-hemoprotein reductase] => 6-deoxocastasterone + H2O + an oxidized [NADPH-hemoprotein reductase] (EC 1.14.14)
   enzyme: 6-deoxotyphasterol C-23 hydroxylase, encoded by Phvul.002G167400, Phvul.010G139600, Phvul.003G258400
10. 6-deoxocastasterone + dioxygen + NADPH + H+ => 6α-hydroxy-castasterone + H2O + NADP+ (EC 1.14.13)
   no enzyme is linked to this step in the database
11. 6α-hydroxy-castasterone + NADP+ => castasterone + NADPH + H+ (EC 1.1.1)
   enzyme: castasterone synthase, encoded by Phvul.008G028800, Phvul.004G041700, Phvul.003G040300
12. 6-deoxotyphasterol + dioxygen + NADPH + H+ => 6-hydroxytyphasterol + H2O + NADP+ (EC 1.14.13)
   no enzyme is linked to this step in the database
   follows step 8
13. 6-hydroxytyphasterol + NADP+ => typhasterol + NADPH + H+ (EC 1.1.1)
   no enzyme is linked to this step in the database
14. 3-dehydro-6-deoxoteasterone + dioxygen + NADPH + H+ => 3-dehydro-6-hydroxyteasterone + H2O + NADP+ (EC 1.14.13)
   no enzyme is linked to this step in the database
   follows step 7
15. 3-dehydro-6-hydroxyteasterone + NADP+ => 3-dehydroteasterone + NADPH + H+ (EC 1.1.1)
   no enzyme is linked to this step in the database
16. 6-deoxoteasterone + dioxygen + NADPH + H+ => 6-hydroxyteasterone + H2O + NADP+ (EC 1.14.13)
   no enzyme is linked to this step in the database
   follows step 6
17. 6-hydroxyteasterone + NADP+ => teasterone + NADPH + H+ (EC 1.1.1)
   no enzyme is linked to this step in the database
18. campestanol + dioxygen + a reduced two electron carrier => (6α)-hydroxycampestanol + H2O + an oxidized electron carrier (EC 1.14.99)
   no enzyme is linked to this step in the database
   follows step 4
19. (6α)-hydroxycampestanol + an oxidized electron carrier => 6-oxocampestanol + a reduced two electron carrier
   no enzyme is linked to this step in the database
20. H+ + 6-oxocampestanol + dioxygen + NADPH => cathasterone + H2O + NADP+ (EC 1.14.13)
   enzyme: 6-oxocampestanol hydroxylase, encoded by Phvul.002G029700, Phvul.008G147500, Phvul.003G253100
21. cathasterone + dioxygen + a reduced two electron carrier => teasterone + H2O + an oxidized electron carrier (EC 1.14.99)
   enzyme: cathasterone hydroxylase, encoded by Phvul.008G224600, Phvul.001G242200
22. teasterone + an oxidized electron carrier => 3-dehydroteasterone + a reduced two electron carrier
   no enzyme is linked to this step in the database
   follows step 17
23. 3-dehydroteasterone + a reduced two electron carrier => typhasterol + an oxidized electron carrier
   no enzyme is linked to this step in the database
   follows step 15
24. typhasterol + dioxygen + a reduced two electron carrier => castasterone + H2O + an oxidized electron carrier (EC 1.14.99)
   enzyme: typhasterol C-23 hydroxylase, encoded by Phvul.002G167400, Phvul.010G139600, Phvul.003G258400
   follows step 13
25. H+ + castasterone + NADPH + dioxygen => brassinolide + NADP+ + H2O (EC 1.14.13)
   enzyme: brassinolide synthase, encoded by Phvul.008G028800, Phvul.004G041700, Phvul.003G040300
   follows step 11

Genes (11): Phvul.002G029700, Phvul.008G147500, Phvul.003G253100, Phvul.008G224600, Phvul.001G242200, Phvul.002G167400, Phvul.010G139600, Phvul.003G258400, Phvul.008G028800, Phvul.004G041700, Phvul.003G040300

Pathway name: brassinosteroid biosynthesis I

Identifier: PWY-699
Synonyms: brassinosteroid biosynthesis - early and late C-6 oxidation pathways
Pathway class: Brassinosteroid Biosynthesis
Evidence in the reference record: experimental
References: PMID 11746219, 10982435, 11268216, 9865154, 14502988, 17138693

Summary (from the reference record of this pathway):
Brassinosteroids are steroidal hormones that regulate the growth and development of plants. Brassinosteroids are C27, C28 and C29 steroids depending on their C-24 alkyl substituents. More than 50 free, naturally occurring brassinosteroids have been identified in plants, of which brassinolide (BL) is the most biologically active C28, and together with its C28 congeners, is distributed widely in the plant kingdom [PMID 15012241]. The biosynthesis pathway of brassinolide was initially elucidated using cultured Catharanthus roseus cells. Extensive metabolic studies suggested parallel-branched brassinolide pathways, namely the early and late C-6 oxidation pathways [PMID 14502988]. It has proposed that the late C-6 oxidation pathway plays a predominant role in the light, whereas the early C-6 oxidation pathway is dominant in the dark [PMID 10982435]. Recent studies suggest that there is a crosstalk between these parallel pathways, implying that they are not totally autonomous. The operation of an early C-22 oxidation branch of the brassinosteroid biosynthetic pathway has also been demonstrated (see brassinosteroid biosynthesis II) [PMID 12376657]. Thus, brassinosteroid biosynthesis pathways are highly networked. The identification of Arabidopsis mutants defective in enzymes of the various branches of the brassinosteroids biosynthesis pathway has been instrumental in the elucidation of the many steps of the biosynthesis of those compounds. Those mutants often display a dwarf phenotype. Although the current evidence indicates that both the early and late C-6 oxidation pathways are common in the plant kingdom, as seen in plants such as rice, pea and zinnia [PMID 11161013, 12223591, 12445121], it appears that in tomato and tobacco the late C-6 oxidation pathway is predominant as endogenous brassinosteroids of these species comprise only members of this branch [PMID 11551544, 10631252, 9990098]. A putative brassinosteroid receptor has been described: BRI1 [PMID 11268216]. Although many of the genes encoding brassinosteroid biosynthetic enzymes have been cloned using brassinosteroid biosynthetic mutants, with the exception of the enzymes encoded by DWF4 and DET2, few have been expressed and purified.
